2-deoxy-D-ribose 1-phosphate degradation in Vibrio rumoiensis 1S-45

Class: Carbohydrate degradation. Proteins placed by automatic annotation (unreviewed entries).

Sub-pathway: D-glyceraldehyde 3-phosphate and acetaldehyde from 2-deoxy-alpha-D-ribose 1-phosphate
Step 2 of 2: deoxyribose-phosphate aldolase (EC 4.1.2.4). Genes: deoC (A1QC_08015, A0A1E5E2S3)
  2-deoxy-D-ribose 5-phosphate = D-glyceraldehyde 3-phosphate + acetaldehyde [RHEA:12821]
